Pathway: Starch and sucrose metabolism - Desulforamulus ruminis
KEGG pathway dru00500
Organism: Desulforamulus ruminis (Prokaryotes > Bacteria > Clostridia > Desulforamulus)
Projected from a reference pathway through KEGG orthologs, so not all of it need apply to this organism.
Class: Metabolism > Carbohydrate metabolism

Glycogen biosynthesis, glucose-1P => glycogen/starch (module M00854, complete in this genome)
1) D-Glucose 1-phosphate => UDP-glucose. UTP + D-Glucose 1-phosphate <=> Diphosphate + UDP-glucose (R00289, EC 2.7.7.9). Catalysed by UTP--glucose-1-phosphate uridylyltransferase: Desru_3647.
2) UDP-glucose => Amylose. Reaction R00292. No gene is listed for this step.
3) From the substrate of step 1: D-Glucose 1-phosphate => ADP-glucose. ATP + D-Glucose 1-phosphate <=> Diphosphate + ADP-glucose (R00948, EC 2.7.7.27). Catalysed by glucose-1-phosphate adenylyltransferase: Desru_2586, Desru_2587.
4) ADP-glucose => Amylose. ADP-glucose + Amylose <=> ADP + Amylose (R02421, EC 2.4.1.21). Catalysed by starch synthase: Desru_2585.
5) Amylose <=> Starch (R02110, EC 2.4.1.18). Catalysed by 1,4-alpha-glucan branching enzyme: Desru_2588; 1,4-alpha-glucan branching enzyme: Desru_1342.

Further reactions
Starch => D-Glucose 1-phosphate. Starch + Orthophosphate <=> Amylose + D-Glucose 1-phosphate (R02111, EC 2.4.1.1). Catalysed by glycogen phosphorylase: Desru_2651, Desru_3469; 4-alpha-glucanotransferase: Desru_2583.
D-Glucose 1-phosphate => CDP-glucose. CTP + D-Glucose 1-phosphate <=> Diphosphate + CDP-glucose (R00956, EC 2.7.7.33). Catalysed by glucose-1-phosphate cytidylyltransferase: Desru_1967.
D-Glucose => D-Glucose 6-phosphate. ATP + D-Glucose <=> ADP + D-Glucose 6-phosphate (R00299, EC 2.7.1.1). Catalysed by hexokinase: Desru_0609.
D-Glucose 6-phosphate <=> D-Fructose 6-phosphate (R00771, EC 5.3.1.9). Catalysed by glucose-6-phosphate isomerase: Desru_0728.
Maltose => D-Glucose + Amylose. Amylose + n D-Glucose <=> n Maltose (R05196, EC 2.4.1.25). Catalysed by 4-alpha-glucanotransferase: Desru_2583.
D-Fructose => D-Fructose 6-phosphate. ATP + D-Fructose <=> ADP + D-Fructose 6-phosphate (R00760, EC 2.7.1.1, 2.7.1.4). Catalysed by hexokinase: Desru_0609; fructokinase: Desru_3131.

Modules complete in this genome
Glycogen biosynthesis, glucose-1P => glycogen/starch (M00854)
